L-proline biosynthesis in Bacillus zhangzhouensis

Class: Amino-acid biosynthesis. Proteins placed by automatic annotation (unreviewed entries).

Sub-pathway: L-glutamate 5-semialdehyde from L-glutamate
Step 1 of 2: glutamate 5-kinase (EC 2.7.2.11). Genes: proB (BA70_03725, A0A081LA56), proB (BA70_14330, A0A081LE22)
  L-glutamate + ATP = L-glutamyl 5-phosphate + ADP [RHEA:14877]
Step 2 of 2: glutamate-5-semialdehyde dehydrogenase (EC 1.2.1.41). Genes: proA (BA70_03720, A0A081LA55), proA (BA70_14335, A0A081LE23)
  L-glutamate 5-semialdehyde + phosphate + NADP(+) = L-glutamyl 5-phosphate + NADPH + H(+) [RHEA:19541]

Sub-pathway: L-glutamate 5-semialdehyde from L-ornithine
Step 1 of 1: ornithine aminotransferase (EC 2.6.1.13). Genes: rocD (BA70_00400, A0A081LFQ9)
  a 2-oxocarboxylate + L-ornithine = L-glutamate 5-semialdehyde + an L-alpha-amino acid [RHEA:13877]

Sub-pathway: L-proline from L-glutamate 5-semialdehyde
Step 1 of 1: pyrroline-5-carboxylate reductase (EC 1.5.1.2). Genes: proC (BA70_16125, A0A081LD79), proC (BA70_14325, A0A081LE21)
  L-proline + NADP(+) = (S)-1-pyrroline-5-carboxylate + NADPH + 2 H(+) [RHEA:14109]
  L-proline + NAD(+) = (S)-1-pyrroline-5-carboxylate + NADH + 2 H(+) [RHEA:14105]
